Photobacterium_phosphoreum_S22_bc18_testmultiplegenomes (TheMEMOLab/SalmonMicrobialGenomeAtlas_SMGA): Vitamin B12 metabolism
Organism: Photobacterium phosphoreum
17 reactions and 12 genes.

reaction | equation | compartment | EC | gene rule | PMID
Cobinamide adenyltransferase | ATP + Cobinamide + H+ ⇌ Adenosyl cobinamide + triphosphate(5-) | cytosol | 2.5.1.17 | Photobacterium_phosphoreum_S22_bc18__testmultiplegenomes.RAST.CDS.2591 or Photobacterium_phosphoreum_S22_bc18__testmultiplegenomes.RAST.CDS.1620 | -
Adenosyl cobinamide kinase | Adenosyl cobinamide + ATP → Adenosyl cobinamide phosphate + ADP + H+ | cytosol | 2.7.1.156 | Photobacterium_phosphoreum_S22_bc18__testmultiplegenomes.RAST.CDS.635 | -
Adenosyl cobinamide phosphate guanyltransferase | Adenosyl cobinamide phosphate + GTP + H+ → Adenosine-GDP-cobinamide + Diphosphate | cytosol | 2.7.7.62 | - | -
Adenosylcobalamin 5-phosphate synthase | Adenosine-GDP-cobinamide + N1-(alpha-D-ribosyl)-5,6-dimethylbenzimidazole → Adenosylcobalamin + GMP + H+ | cytosol | 2.7.8.26 | - | -
cob(I)alamin adenosyltransferase | ATP + Cob(I)alamin + H+ ⇌ Adenosylcobalamin + triphosphate(5-) | cytosol | 2.5.1.17 | Photobacterium_phosphoreum_S22_bc18__testmultiplegenomes.RAST.CDS.2591 or Photobacterium_phosphoreum_S22_bc18__testmultiplegenomes.RAST.CDS.1620 | -
Adenosyl cobinamide kinase (GTP) | Adenosyl cobinamide + GTP → Adenosyl cobinamide phosphate + GDP + H+ | cytosol | - | Photobacterium_phosphoreum_S22_bc18__testmultiplegenomes.RAST.CDS.635 | -
Oxygen Independent coproporphyrinogen-III oxidase | 2 S-Adenosyl-L-methionine + Coproporphyrinogen III → 2 CO2 + 2 5-Deoxyadenosine + 2 L-methionine + Protoporphyrinogen IX | cytosol | 1.3.98.3, 1.3.99.22 | Photobacterium_phosphoreum_S22_bc18__testmultiplegenomes.RAST.CDS.2699 | -
protoporphyrinogen oxidase (anaerobic) | 3 Fumarate + Protoporphyrinogen IX → Protoporphyrin + 3 Succinate | cytosol | 1.3.3.4 | Photobacterium_phosphoreum_S22_bc18__testmultiplegenomes.RAST.CDS.2563 | -
cob(I)yrinic acid a,c-diamide adenosyltransferase | ATP + Cob(I)yrinate a,c diamide + H+ → Adenosyl cobyrinate diamide + triphosphate(5-) | cytosol | 2.5.1.17 | Photobacterium_phosphoreum_S22_bc18__testmultiplegenomes.RAST.CDS.2591 or Photobacterium_phosphoreum_S22_bc18__testmultiplegenomes.RAST.CDS.1620 | -
adenosylcobyric acid synthase (glutamine-hydrolysing) | Adenosyl cobyrinate diamide + 4 ATP + 4 L-glutamine + 4 H2O → adenosyl-cobyric acid + 4 ADP + 4 L-glutamate + 4 H+ + 4 phosphate | cytosol | 6.3.5.10 | Photobacterium_phosphoreum_S22_bc18__testmultiplegenomes.RAST.CDS.3921 | -
adenosylcobinamide-phosphate synthase | adenosyl-cobyric acid + 1-Aminopropan-2-ol + ATP → Adenosyl cobinamide + ADP + H+ + phosphate | cytosol | 6.3.1.10 | Photobacterium_phosphoreum_S22_bc18__testmultiplegenomes.RAST.CDS.3038 or Photobacterium_phosphoreum_S22_bc18__testmultiplegenomes.RAST.CDS.3039 | -
adenosylcobinamide-phosphate synthase | adenosyl-cobyric acid + D-1-Aminopropan-2-ol O-phosphate + ATP → Adenosyl cobinamide phosphate + ADP + H+ + phosphate | cytosol | 6.3.1.10 | Photobacterium_phosphoreum_S22_bc18__testmultiplegenomes.RAST.CDS.3038 or Photobacterium_phosphoreum_S22_bc18__testmultiplegenomes.RAST.CDS.3039 | -
alpha-ribazole 5-phosphate phosphatase | N1-(5-Phospho-alpha-D-ribosyl)-5,6-dimethylbenzimidazole + H2O → phosphate + N1-(alpha-D-ribosyl)-5,6-dimethylbenzimidazole | cytosol | 3.1.3.73 | - | -
S adenosyl L methionine uroporphyrinogen III C methyltransferase | S-Adenosyl-L-methionine + Uroporphyrinogen III ⇌ S-Adenosyl-L-homocysteine + H+ + Precorrin 1 | cytosol | - | Photobacterium_phosphoreum_S22_bc18__testmultiplegenomes.RAST.CDS.383 or Photobacterium_phosphoreum_S22_bc18__testmultiplegenomes.RAST.CDS.1436 or Photobacterium_phosphoreum_S22_bc18__testmultiplegenomes.RAST.CDS.2894 | -
S adenosyl L methionine precorrin 1 C methyltransferase | S-Adenosyl-L-methionine + Precorrin 1 ⇌ S-Adenosyl-L-homocysteine + dihydrosirohydrochlorin | cytosol | - | Photobacterium_phosphoreum_S22_bc18__testmultiplegenomes.RAST.CDS.2894 or Photobacterium_phosphoreum_S22_bc18__testmultiplegenomes.RAST.CDS.383 or Photobacterium_phosphoreum_S22_bc18__testmultiplegenomes.RAST.CDS.1436 | -
sirohydrochlorin dehydrogenase (NAD) | dihydrosirohydrochlorin + NAD+ → H+ + NADH + sirohydrochlorin | cytosol | 1.3.1.76 | Photobacterium_phosphoreum_S22_bc18__testmultiplegenomes.RAST.CDS.3752 or Photobacterium_phosphoreum_S22_bc18__testmultiplegenomes.RAST.CDS.2894 | -
sirohydrochlorin ferrochelatase | Fe2+ + sirohydrochlorin → 3 H+ + Siroheme | cytosol | 4.99.1.4 | Photobacterium_phosphoreum_S22_bc18__testmultiplegenomes.RAST.CDS.2894 or Photobacterium_phosphoreum_S22_bc18__testmultiplegenomes.RAST.CDS.3752 | -